Organism: Lactococcus lactis 1064-C11
Source: Lactococcus_lactis_1064_C11_PGDB PathoLogic 1.0 (computationally predicted pathway/genome database)

Reactions in order:
1. D-fructuronate + NADH + H+ => D-mannonate + NAD+ (EC 1.1.1.57)
   no enzyme is linked to this step in the database
2. D-mannonate => H2O + 2-dehydro-3-deoxy-D-gluconate (EC 4.2.1.8)
   enzyme: Mannonate dehydratase, encoded by uxuA (PPHIGDPK_00467)
3. 2-dehydro-3-deoxy-D-gluconate + ATP => H+ + 2-dehydro-3-deoxy-D-gluconate 6-phosphate + ADP (EC 2.7.1.178, 2.7.1.45)
   enzyme: 2-dehydro-3-deoxygluconokinase, encoded by kdgK (PPHIGDPK_00472)
4. 2-dehydro-3-deoxy-D-gluconate 6-phosphate => D-glyceraldehyde 3-phosphate + pyruvate (EC 4.1.2.55, 4.1.2.14)
   enzyme: KHG/KDPG aldolase, encoded by kdgA (PPHIGDPK_00473)

Genes (3): uxuA, kdgK, kdgA

The pathway described above is: D-fructuronate degradation

Identifier: PWY-7242
Pathway class: Sugar Acid Degradation
Part of: superpathway of β-D-glucuronosides degradation
Linked pathways: pyruvate -> pyruvate decarboxylation to acetyl CoA I
Evidence: computational
